Suberin biosynthesis

Organism: Fraxinus excelsior (European ash)
Source: Plant Reactome R-FEX-1119418; GO: suberin biosynthetic process (GO:0010345)

Inferred computationally, by protein orthology, from the curated rice pathway; names of forms and residue numbers follow that pathway's proteins.

Part of: Secondary metabolism

Steps, following the curated links (steps without a link are placed after those that make their inputs):

Step 1. Phenylalanine ammonia-lyase
L-Phe → NH3 + trans-cinnamate
Compartment: cytosol
Catalysed by: Homologues of phenylalanine ammonia-lyase (LOC_OS04G43760.1), phenylalanine ammonia-lyase activity (EC 4.3.1.24)
Where:
  L-Phe = L-phenylalanine zwitterion
  trans-cinnamate = trans-cinnamic acid
  Homologues of phenylalanine ammonia-lyase (LOC_OS04G43760.1) = any of FRAEX38873_v2_000279370, FRAEX38873_v2_000166720, FRAEX38873_v2_000090920, FRAEX38873_v2_000237780
Follows, from another pathway: aromatic amino acid transferase (in Phenylalanine biosynthesis I)
Next: step 2

Step 2. Trans-cinnamate 4-monooxygenase
trans-cinnamate + O2 + NADPH + H+ → H2O + NADP+ + 4-coumarate
Compartment: cytosol
Catalysed by: FRAEX38873_v2_000055010, trans-cinnamate 4-monooxygenase activity (EC 1.14.14.91)
Where:
  4-coumarate = trans-4-coumaric acid

Step 3. ferulate+coenzyme A+ATP->feruloyl-CoA+AMP+diphosphate
ATP + CoA-SH + ferulate → AMP + PPi + feruloyl-CoA
Compartment: cytosol
Catalysed by: AMP-binding domain containing protein (LOC_OS02G46970.1), CoA-ligase activity
Where:
  CoA-SH = coenzyme A(4-)
  ferulate = trans-ferulic acid
  feruloyl-CoA = trans-feruloyl-CoA
  AMP-binding domain containing protein (LOC_OS02G46970.1) = any of FRAEX38873_v2_000105140, Homologues of 4 coumarate-CoA ligase like 1 (LOC_OS08G14760.1)
  Homologues of 4 coumarate-CoA ligase like 1 (LOC_OS08G14760.1) = any of FRAEX38873_v2_000011790, FRAEX38873_v2_000367460, FRAEX38873_v2_000109710

Step 4. caffeate+coenzyme A+ATP->caffeoyl-CoA+AMP+diphosphate
ATP + CoA-SH + caffeate → AMP + PPi + caffeoyl-CoA
Compartment: cytosol
Catalysed by: AMP-binding domain containing protein (LOC_OS02G46970.1), CoA-ligase activity
Where:
  caffeate = cis-caffeic acid

Members (9): FRAEX38873_v2_000011790, FRAEX38873_v2_000055010, FRAEX38873_v2_000090920, FRAEX38873_v2_000105140, FRAEX38873_v2_000109710, FRAEX38873_v2_000166720, FRAEX38873_v2_000237780, FRAEX38873_v2_000279370, FRAEX38873_v2_000367460